L-phenylalanine degradation in Balaenoptera musculus

Class: Amino-acid degradation. Proteins placed by automatic annotation (unreviewed entries).

Sub-pathway: acetoacetate and fumarate from L-phenylalanine
Step 1 of 6: phenylalanine 4-monooxygenase (EC 1.14.16.1). Genes: PAH (A0A8B8YM09)
  (6R)-L-erythro-5,6,7,8-tetrahydrobiopterin + L-phenylalanine + O2 = (4aS,6R)-4a-hydroxy-L-erythro-5,6,7,8-tetrahydrobiopterin + L-tyrosine [RHEA:20273]
Step 2 of 6: tyrosine transaminase (EC 2.6.1.5); aromatic-amino-acid transaminase (EC 2.6.1.57). Genes: TAT (A0A8B8W1S6)
  L-tyrosine + 2-oxoglutarate = 3-(4-hydroxyphenyl)pyruvate + L-glutamate [RHEA:15093]
Step 4 of 6: homogentisate 1,2-dioxygenase (EC 1.13.11.5). Genes: HGD (A0A8C0C339)
  homogentisate + O2 = 4-maleylacetoacetate + H(+) [RHEA:15449]
Step 5 of 6: maleylacetoacetate isomerase (EC 5.2.1.2); glutathione transferase (EC 2.5.1.18). Genes: GSTZ1 (A0A8C0CVI4)
  4-maleylacetoacetate = 4-fumarylacetoacetate [RHEA:14817]
  RX + glutathione = an S-substituted glutathione + a halide anion + H(+) [RHEA:16437]
Step 6 of 6: fumarylacetoacetase (EC 3.7.1.2). Genes: FAH (A0A8B8WMH3)
  4-fumarylacetoacetate + H2O = acetoacetate + fumarate + H(+) [RHEA:10244]
